L-valine biosynthesis in Alloscardovia macacae

Class: Amino-acid biosynthesis. Proteins placed by automatic annotation (unreviewed entries).

Sub-pathway: L-valine from pyruvate
Step 1 of 4: acetolactate synthase (EC 2.2.1.6). Genes: ALMA_0306 (A0A1Y2SWC4), ALMA_0307 (A0A261F777)
  2 pyruvate + H(+) = (2S)-2-acetolactate + CO2 [RHEA:25249]
Step 2 of 4: ketol-acid reductoisomerase (NADP(+)) (EC 1.1.1.86); ketol-acid reductoisomerase [NAD(P)(+)] (EC 1.1.1.383). Genes: ilvC (ALMA_0212, A0A1Y2SUH5)
  (2R)-2,3-dihydroxy-3-methylbutanoate + NADP(+) = (2S)-2-acetolactate + NADPH + H(+) [RHEA:22068]
  (2R,3R)-2,3-dihydroxy-3-methylpentanoate + NADP(+) = (S)-2-ethyl-2-hydroxy-3-oxobutanoate + NADPH + H(+) [RHEA:13493]
Step 3 of 4: dihydroxy-acid dehydratase (EC 4.2.1.9). Genes: ilvD (ALMA_1226, A0A261F3J7)
  (2R)-2,3-dihydroxy-3-methylbutanoate = 3-methyl-2-oxobutanoate + H2O [RHEA:24809]
  (2R,3R)-2,3-dihydroxy-3-methylpentanoate = (S)-3-methyl-2-oxopentanoate + H2O [RHEA:27694]
Step 4 of 4: branched-chain-amino-acid transaminase (EC 2.6.1.42). Genes: ALMA_0979 (A0A261F602)
  L-leucine + 2-oxoglutarate = 4-methyl-2-oxopentanoate + L-glutamate [RHEA:18321]
  L-valine + 2-oxoglutarate = 3-methyl-2-oxobutanoate + L-glutamate [RHEA:24813]
  L-isoleucine + 2-oxoglutarate = (S)-3-methyl-2-oxopentanoate + L-glutamate [RHEA:24801]
